Organism: Zoysia japonica ssp. nagirizaki
Source: MapMan bin assignment (PLAZA 5.0)

Genes assigned to this bin (1):
- Zjn_sc00001.1.g05300.1.am.mk

MapMan bin: External stimuli response > gravity > sensing and signalling > transcription factor (SHR)
Identifier: 26.3.1.4
Parent bin: External stimuli response > gravity > sensing and signalling
